Carbohydrate-active enzymes of one genome, by CAZy family (locus or protein name [GenBank protein]).
Glycoside Hydrolases (GH) in 31 proteins; GlycosylTransferases (GT) in 27 proteins; Carbohydrate Esterases (CE) in 3 proteins; Carbohydrate-Binding Modules (CBM) in 4 proteins

GH2 (1): COP05_02255 [ATH96043.1]
GH3 (2): COP05_02300 [ATH96051.1]; COP05_07020 [ATH96860.1]
GH4 (1): COP05_03215 [ATH96215.1]
GH5 (1): COP05_09690 [ATH97316.1]
GH13 (6): COP05_06245 (TreY) [ATH96727.1]; COP05_06845 [ATH96830.1]; COP05_10760 [ATH97487.1]; COP05_02540 (fragment) [ATH96091.1]; COP05_06840 [ATH96829.1]; COP05_04320 [ATH96402.1]
GH15 (1): COP05_00810 [ATH95794.1]
GH20 (2): COP05_09620 [ATH97638.1]; COP05_01550 [ATH95922.1]
GH25 (1): COP05_00500 [ATH95743.1]
GH31 (1): COP05_02335 [ATH97546.1]
GH32 (1): COP05_10615 [ATH97466.1]
GH33 (2): COP05_01045 [ATH95834.1]; COP05_01020 [ATH95829.1]
GH36 (1): COP05_09315 [ATH97261.1]
GH38 (1): COP05_09685 [ATH97315.1]
GH65 (1): COP05_02510 [ATH96087.1]
GH125 (1): COP05_09700 [ATH97318.1]
GH176 (2): COP05_10575 (fragment) [ATH97459.1]; COP05_10570 (fragment) [ATH97458.1]
GH184 (2): COP05_10335 [ATH97651.1]; COP05_07360 [ATH96922.1]
GT2 (8): COP05_00950 [ATH95816.1]; COP05_01490 [ATH95911.1]; COP05_03580 [ATH97560.1]; COP05_03555 [ATH96272.1]; COP05_01105 [ATH97531.1]; COP05_03570 [ATH96275.1]; COP05_05490 [ATH96604.1]; COP05_03565 [ATH96274.1]
GT4 (9): COP05_03515 [ATH96264.1]; COP05_06890 [ATH96838.1]; COP05_03535 [ATH96268.1]; COP05_06280 [ATH96733.1]; COP05_06780 [ATH96820.1]; COP05_05440 [ATH96595.1]; COP05_01415 [ATH97535.1]; COP05_03525 [ATH96266.1]; COP05_06880 [ATH97604.1]
GT20 (1): COP05_04200 [ATH96379.1]
GT28 (1): COP05_03085 [ATH96191.1]
GT35 (1): COP05_07200 [ATH96893.1]
GT39 (1): COP05_06470 [ATH96763.1]
GT51 (2): COP05_00445 [ATH95733.1]; COP05_01570 [ATH95925.1]
GT119 (2): COP05_03080 [ATH96190.1]; COP05_01385 [ATH95893.1]
GTnc (2): COP05_03520 (fragment) [ATH96265.1]; COP05_03510 [ATH96263.1]
CE4 (1): COP05_04080 [ATH96361.1]
CE9 (1): COP05_04290 [ATH96396.1]
CE14 (1): COP05_07875 (McA) [ATH97008.1]
CBM48+GH13 (4): COP05_06240 (GlgX) [ATH96726.1]; COP05_04315 [ATH96401.1]; COP05_04325 (GlgX) [ATH96403.1]; COP05_06250 (TreZ) [ATH96728.1]

This is Dermabacter jinjuensis 32T.